A KEGG organism pathway
Organism: Clostridium manihotivorum (Prokaryotes > Bacteria > Clostridia > Clostridium)
Derived from the reference map by orthology, which does not show that the pathway is active here.

## Reactions
1-Hydroxymethylnaphthalene => 1-Naphthaldehyde. 1-Hydroxymethylnaphthalene + NAD+ <=> 1-Naphthaldehyde + NADH + H+ (R06917, EC 1.1.1.1). Catalysed by S-(hydroxymethyl)glutathione dehydrogenase / alcohol dehydrogenase: C1I91_15620; acetaldehyde dehydrogenase / alcohol dehydrogenase: C1I91_09540.
(2-Naphthyl)methanol => 2-Naphthaldehyde. (2-Naphthyl)methanol + NAD+ <=> 2-Naphthaldehyde + NADH + H+ (R06927, EC 1.1.1.1). Catalysed by S-(hydroxymethyl)glutathione dehydrogenase / alcohol dehydrogenase: C1I91_15620; acetaldehyde dehydrogenase / alcohol dehydrogenase: C1I91_09540.

This pathway is Naphthalene degradation - Clostridium manihotivorum.
KEGG pathway cmah00626
Class: Metabolism > Xenobiotics biodegradation and metabolism
